A KEGG organism pathway
Organism: Enterococcus avium (Prokaryotes > Bacteria > Bacilli > Enterococcus)
Projected from a reference pathway through KEGG orthologs, so not all of it need apply to this organism.

## Reactions
- 2-Oxo-3-hydroxy-4-phosphobutanoate <=> O-Phospho-4-hydroxy-L-threonine. O-Phospho-4-hydroxy-L-threonine + 2-Oxoglutarate <=> 2-Oxo-3-hydroxy-4-phosphobutanoate + L-Glutamate (R05085, EC 2.6.1.52). Catalysed by phosphoserine aminotransferase: serC (EH197_07275).
- O-Phospho-4-hydroxy-L-threonine => 4-Hydroxy-L-threonine. O-Phospho-4-hydroxy-L-threonine + H2O <=> 4-Hydroxy-L-threonine + Orthophosphate (R05086, EC 4.2.3.1). Catalysed by threonine synthase: EH197_10855.
- Pyridoxal => Pyridoxal phosphate. ATP + Pyridoxal <=> ADP + Pyridoxal phosphate (R00174, EC 2.7.1.35). Catalysed by pyridoxine kinase: thiD (EH197_06730), EH197_15510.
- Pyridoxine => Pyridoxine phosphate. ATP + Pyridoxine <=> ADP + Pyridoxine phosphate (R01909, EC 2.7.1.35). Catalysed by pyridoxine kinase: thiD, EH197_15510.
- Pyridoxamine => Pyridoxamine phosphate. ATP + Pyridoxamine <=> ADP + Pyridoxamine phosphate (R02493, EC 2.7.1.35). Catalysed by pyridoxine kinase: thiD, EH197_15510.

This pathway is Vitamin B6 metabolism - Enterococcus avium.
KEGG pathway eav00750
Class: Metabolism > Metabolism of cofactors and vitamins
